Lysine degradation - Mycobacterium saskatchewanense
KEGG pathway msak00310
Organism: Mycobacterium saskatchewanense (Prokaryotes > Bacteria > Actinomycetota > Mycobacterium)
Derived from the reference map by orthology, which does not show that the pathway is active here.
Class: Metabolism > Amino acid metabolism

Reactions
5-Aminopentanoate <=> 5-Oxopentanoate. 5-Aminopentanoate + 2-Oxoglutarate <=> 5-Oxopentanoate + L-Glutamate (R02274, EC 2.6.1.48). Catalysed by 4-aminobutyrate aminotransferase / (S)-3-amino-2-methylpropionate transaminase / 5-aminovalerate transaminase: gabT (MSAS_00740).
5-Oxopentanoate <=> Glutarate. 5-Oxopentanoate + NAD+ + H2O <=> Glutarate + NADH + H+ (R02401, EC 1.2.1.20). Catalysed by succinate-semialdehyde dehydrogenase / glutarate-semialdehyde dehydrogenase: gabD2 (MSAS_05160), MSAS_11740, gabD1 (MSAS_38200).
Glutaryl-CoA => Crotonoyl-CoA. Glutaryl-CoA + Electron-transferring flavoprotein <=> Crotonoyl-CoA + Reduced electron-transferring flavoprotein + CO2 (R02488, EC 1.3.8.6). Catalysed by glutaryl-CoA dehydrogenase: fadE7 (MSAS_40320).
Crotonoyl-CoA => (S)-3-Hydroxybutanoyl-CoA. (S)-3-Hydroxybutanoyl-CoA <=> Crotonoyl-CoA + H2O (R03026, EC 4.2.1.17). Catalysed by enoyl-CoA hydratase: echA8 (MSAS_22550), echA14_1 (MSAS_17790), echA12 (MSAS_02390), echA17 (MSAS_52660), echA14_2 (MSAS_43310); 3-hydroxyacyl-CoA dehydrogenase / enoyl-CoA hydratase / 3-hydroxybutyryl-CoA epimerase: fadB (MSAS_25570).
(S)-3-Hydroxybutanoyl-CoA <=> Acetoacetyl-CoA. (S)-3-Hydroxybutanoyl-CoA + NAD+ <=> Acetoacetyl-CoA + NADH + H+ (R01975, EC 1.1.1.35). Catalysed by 3-hydroxyacyl-CoA dehydrogenase / enoyl-CoA hydratase / 3-hydroxybutyryl-CoA epimerase: fadB.
Acetoacetyl-CoA => Acetyl-CoA. 2 Acetyl-CoA <=> CoA + Acetoacetyl-CoA (R00238, EC 2.3.1.9). Catalysed by acetyl-CoA C-acetyltransferase: MSAS_07400, MSAS_15540, MSAS_15730, MSAS_15750, MSAS_19050, fadA4 (MSAS_19360), fadA3 (MSAS_22520), MSAS_24380, MSAS_25030, fadA_1 (MSAS_25580), ltp3 (MSAS_28650), fadA5 (MSAS_28880), fadA6 (MSAS_28990), fadA2 (MSAS_38330), MSAS_43380, MSAS_43470.
[Dihydrolipoyllysine-residue succinyltransferase] S-glutaryldihydrolipoyllysine => Glutaryl-CoA. Glutaryl-CoA + Enzyme N6-(dihydrolipoyl)lysine <=> CoA + [Dihydrolipoyllysine-residue succinyltransferase] S-glutaryldihydrolipoyllysine (R02571, EC 2.3.1.61). Catalysed by 2-oxoglutarate dehydrogenase E2 component (dihydrolipoamide succinyltransferase): MSAS_43410.
Enzyme N6-(dihydrolipoyl)lysine => Enzyme N6-(lipoyl)lysine. Enzyme N6-(dihydrolipoyl)lysine + NAD+ <=> Enzyme N6-(lipoyl)lysine + NADH + H+ (R07618, EC 1.8.1.4). Catalysed by dihydrolipoyl dehydrogenase: lpdC (MSAS_41860).
4-Trimethylammoniobutanal => 4-Trimethylammoniobutanoate. 4-Trimethylammoniobutanal + NAD+ + H2O <=> 4-Trimethylammoniobutanoate + NADH + H+ (R03283, EC 1.2.1.3). Catalysed by aldehyde dehydrogenase (NAD+): MSAS_51610, MSAS_56010, MSAS_15580, MSAS_17620, MSAS_18120, aldA_1 (MSAS_20880), aldA_2 (MSAS_21520), MSAS_25960, aldA_3 (MSAS_27640), MSAS_36790, MSAS_38010, MSAS_46230.
